Organism: Candidatus Ochrobactrum gambitense, genome GCA_023650615.1 (Alphaproteobacteria); 11 of 21 orthologous groups of one pathway present.

- TufA, Translation elongation factor EF-Tu, a GTPase (COG0050): NBV76_02765 (URQ75719.1, 391 aa), NBV76_02835 (URQ75732.1, 391 aa)
- Pth, Peptidyl-tRNA hydrolase (COG0193; EC 3.1.1.29): NBV76_01405 (URQ75472.1, 251 aa)
- PrfA, Protein chain release factor RF1 (COG0216): NBV76_10900 (URQ75020.1, 357 aa)
- Efp, Translation elongation factor P (EF-P)/translation initiation factor 5A (eIF-5A) (COG0231): NBV76_11680 (URQ75153.1, 186 aa)
- Tsf, Translation elongation factor EF-Ts (COG0264): NBV76_04595 (URQ76050.1, 305 aa)
- InfC, Translation initiation factor IF-3 (COG0290): NBV76_09790 (URQ76440.1, 178 aa)
- InfA, Translation initiation factor IF-1 (COG0361): NBV76_08095 (URQ74496.1, 72 aa)
- FusA, Translation elongation factor EF-G, a GTPase (COG0480): NBV76_02830 (URQ75731.1, 694 aa)
- InfB, Translation initiation factor IF-2, a GTPase (COG0532): NBV76_09490 (URQ74757.1, 942 aa)
- PrfB, Protein chain release factor PrfB (COG1186): NBV76_03380 (URQ75835.1, 375 aa), NBV76_09925 (URQ74840.1, 149 aa)
- PrfC, Peptide chain release factor RF-3 (COG4108): NBV76_00245 (URQ75255.1, 525 aa)
Not found in this genome: SUI1 (COG0023), SUI2 (COG1093), GCD2 (COG1184), eRF1 (COG1503), GCD7 (COG1601), TIF6 (COG1976), EFB1 (COG2092), SelB (COG3276), TEF1 (COG5256), GCD11 (COG5257)

Pathway or system: Translation factors.
